Pentose phosphate pathway in Candidatus Methanomassiliicoccus intestinalis Issoire-Mx1

Class: Carbohydrate degradation. Proteins placed by automatic annotation (unreviewed entries).

Sub-pathway: D-ribose 5-phosphate from D-ribulose 5-phosphate (non-oxidative stage)
Step 1 of 1: ribose-5-phosphate isomerase (EC 5.3.1.6). Genes: rpiA (MMINT_05570, R9T971)
  aldehydo-D-ribose 5-phosphate = D-ribulose 5-phosphate [RHEA:14657]

Sub-pathway: D-glyceraldehyde 3-phosphate and beta-D-fructose 6-phosphate from D-ribose 5-phosphate and D-xylulose 5-phosphate (non-oxidative stage)
Step 2 of 3: transaldolase (EC 2.2.1.2). Genes: tal (MMINT_17760, R9T8P0)
  D-sedoheptulose 7-phosphate + D-glyceraldehyde 3-phosphate = D-erythrose 4-phosphate + beta-D-fructose 6-phosphate [RHEA:17053]
